Organism: Homo sapiens
Evidence: text mining, prediction, high-throughput screens or automatic expansion of pathway diagrams; not curated as such by hand

Text-mined or predicted regulation:
Transcription factors without a cited paper, each regulates transcription of [this gene product]: CTCF, EGR1, ETS1, FOXA1, MITF, STAT1, TAL1 [PAZAR, DoRothEA confidence D]

Target: ZSCAN21
Identifier: Q9Y5A6
Protein name: Zinc finger and SCAN domain-containing protein 21